Organism: Lupinus angustifolius

Inferred computationally, by protein orthology, from the curated rice pathway; names of forms and residue numbers follow that pathway's proteins.

Steps in order:

1. Conversion of L-Val to KIV
Reaction: 2OG + L-Val => KIV + L-Glu
Location: mitochondrial matrix
Catalyst: Homologues of Branched-chain amino acid aminotransferase, branched-chain-amino-acid:2-oxoglutarate transaminase activity (EC 2.6.1.42)
Where:
  2OG = 2-oxoglutarate(2-)
  L-Val = L-valine zwitterion
  KIV = 3-methyl-2-oxobutanoate
  L-Glu = L-glutamate(1-)
  Homologues of Branched-chain amino acid aminotransferase = any of LOC109330559, TanjilG_12437, LOC109332385, LOC109343839, LOC109330814
Followed by: step 2

2. Conversion of KIV to ISB-CoA
Reaction: CoA-SH + KIV + NAD+ => CO2 + ISB-CoA + NADH
Location: mitochondrial matrix
Catalyst: 2-oxoisovalerate dehydrogenase, obsolete branched-chain alpha-keto acid dehydrogenase activity (EC 1.2.1.25)
Where:
  CoA-SH = coenzyme A(4-)
  ISB-CoA = isobutyryl-CoA(4-)
  2-oxoisovalerate dehydrogenase = complex of LOC109328572, LOC109351461
Followed by: step 3

3. Conversion of ISB-CoA to MACR-CoA
Reaction: FAD + ISB-CoA => FADH2 + MACR-CoA
Location: mitochondrial matrix
Catalyst: LOC109351640, 3-methylbutanoyl-CoA dehydrogenase activity (EC 1.3.8.4)
Where:
  MACR-CoA = methacrylyl-CoA(4-)
Followed by: step 4

4. Conversion of MACR-CoA to 3-hydroxy-isobutyryl-CoA
Reaction: H2O + MACR-CoA => 3-hydroxy-isobutyryl-CoA
Location: mitochondrial matrix
Catalyst: LOC109349629, enoyl-CoA hydratase activity (EC 4.2.1.17)
Where:
  3-hydroxy-isobutyryl-CoA = 3-hydroxy-2-methylpropanoyl-CoA
Followed by: step 5

5. Conversion of 3-hydroxy-isobutyryl-CoA to 3-hydroxy-isobutyrate
Reaction: H2O + 3-hydroxy-isobutyryl-CoA => 3-hydroxy-isobutyrate + CoA-SH
Location: mitochondrial matrix
Catalyst: LOC109358513, 3-hydroxyisobutyryl-CoA hydrolase activity (EC 3.1.2.4)
Where:
  3-hydroxy-isobutyrate = 3-hydroxyisobutyric acid
Followed by: step 6

6. Conversion of 3-hydroxy-isobutyrate to methylmalonate-semialdehyde
Reaction: 3-hydroxy-isobutyrate + NAD+ => NADH + methylmalonate-semialdehyde
Location: mitochondrial matrix
Catalyst: LOC109334356 [mitochondrial inner membrane], 3-hydroxyisobutyrate dehydrogenase activity (EC 1.1.1.31)
Where:
  methylmalonate-semialdehyde = (S)-methylmalonate semialdehyde
Followed by: step 7

7. Conversion of methylmalonate-semialdehyde to Propionyl-CoA
Reaction: methylmalonate-semialdehyde + CoA-SH + NAD+ => PROP-CoA + CO2 + NADH
Location: mitochondrial matrix
Catalyst: Homologues of Methylmalonate-semialdehyde dehydrogenase, methylmalonate-semialdehyde dehydrogenase (acylating, NAD+) activity (EC 1.2.1.27)
Where:
  PROP-CoA = propionyl-CoA(4-)
  Homologues of Methylmalonate-semialdehyde dehydrogenase = any of LOC109332014, LOC109333067

Genes (13): LOC109328572, LOC109330559, LOC109330814, LOC109332014, LOC109332385, LOC109333067, LOC109334356, LOC109343839, LOC109349629, LOC109351461, LOC109351640, LOC109358513, TanjilG_12437

These steps make up the pathway: Valine degradation
Plant Reactome R-LAN-1119479; GO: L-valine catabolic process (GO:0006574)

Parent pathway: Amino acid catabolism